# C5-Branched dibasic acid metabolism - Enterococcus gilvus
KEGG pathway egv00660
Organism: Enterococcus gilvus (Prokaryotes > Bacteria > Bacilli > Enterococcus)
Derived from the reference map by orthology, which does not show that the pathway is active here.
Class: Metabolism > Carbohydrate metabolism

Isoleucine biosynthesis, pyruvate => 2-oxobutanoate (module M00535, partly present):
(1) Pyruvate => (R)-2-Methylmalate. Reaction R07399. No gene is listed for this step.
(2) (R)-2-Methylmalate <=> 2-Methylmaleate. (R)-2-Methylmalate <=> 2-Methylmaleate + H2O (R03896, EC 4.2.1.35). Catalysed by 3-isopropylmalate/(R)-2-methylmalate dehydratase large subunit: leuC (EGCR1_09165); 3-isopropylmalate/(R)-2-methylmalate dehydratase small subunit: leuD (EGCR1_09170).
(3) 2-Methylmaleate <=> D-erythro-3-Methylmalate. 2-Methylmaleate + H2O <=> D-erythro-3-Methylmalate (R03898, EC 4.2.1.35). Catalysed by 3-isopropylmalate/(R)-2-methylmalate dehydratase large subunit: leuC; 3-isopropylmalate/(R)-2-methylmalate dehydratase small subunit: leuD.
(4) D-erythro-3-Methylmalate <=> 2-Oxobutanoate. 2-Oxobutanoate + CO2 + NADH + H+ <=> D-erythro-3-Methylmalate + NAD+ (R00994, EC 1.1.1.85). Catalysed by 3-isopropylmalate dehydrogenase: leuB (EGCR1_09160).

Further reactions:
  Pyruvate => (S)-2-Acetolactate. (S)-2-Acetolactate + CO2 <=> 2 Pyruvate (R00226, EC 2.2.1.6). Catalysed by acetolactate synthase I/II/III large subunit: ilvB (EGCR1_06380), EGCR1_06860; acetolactate synthase I/III small subunit: EGCR1_06375.
  (S)-2-Acetolactate => (R)-Acetoin. (S)-2-Acetolactate <=> (R)-Acetoin + CO2 (R02948, EC 4.1.1.5). Catalysed by acetolactate decarboxylase: budA (EGCR1_06855).
